Organism: Brassica rapa
Source: MapMan bin assignment (PLAZA 5.0)

Genes assigned to this bin (1):
- BraA09t41832Z

MapMan bin: Cell cycle organisation > mitosis and meiosis > meiotic recombination > meiotic double strand break processing > regulatory protein for RAD50 nuclear import (PHS1)
Identifier: 13.3.5.3.2
Parent bin: Cell cycle organisation > mitosis and meiosis > meiotic recombination > meiotic double strand break processing
